Pathway: Folate biosynthesis - Lignipirellula cremea
KEGG pathway lcre00790
Organism: Lignipirellula cremea (Prokaryotes > Bacteria > Planctomycetota > Lignipirellula)
Genes are placed on KEGG's reference pathway by orthology. The organism may not use every step.
Class: Metabolism > Metabolism of cofactors and vitamins

PreQ1 biosynthesis, GTP => 7-Aminomethyl-7-deazaguanine (module M00988, complete in this genome)
(1) GTP => Formamidopyrimidine nucleoside triphosphate. GTP + H2O <=> Formamidopyrimidine nucleoside triphosphate (R00428, EC 3.5.4.16). Catalysed by GTP cyclohydrolase IA: folE (Pla8534_13390).
(2) Formamidopyrimidine nucleoside triphosphate => 2,5-Diaminopyrimidine nucleoside triphosphate. Formamidopyrimidine nucleoside triphosphate + H2O <=> 2,5-Diaminopyrimidine nucleoside triphosphate + Formate (R05046, EC 3.5.4.16). Catalysed by GTP cyclohydrolase IA: folE.
(3) 2,5-Diaminopyrimidine nucleoside triphosphate <=> 2,5-Diamino-6-(5'-triphosphoryl-3',4'-trihydroxy-2'-oxopentyl)-amino-4-oxopyrimidine (R05048, EC 3.5.4.16). Catalysed by GTP cyclohydrolase IA: folE.
(4) 2,5-Diamino-6-(5'-triphosphoryl-3',4'-trihydroxy-2'-oxopentyl)-amino-4-oxopyrimidine => 7,8-Dihydroneopterin 3'-triphosphate. 7,8-Dihydroneopterin 3'-triphosphate + H2O <=> 2,5-Diamino-6-(5'-triphosphoryl-3',4'-trihydroxy-2'-oxopentyl)-amino-4-oxopyrimidine (R04639, EC 3.5.4.16). Catalysed by GTP cyclohydrolase IA: folE.
(5) 7,8-Dihydroneopterin 3'-triphosphate => 6-Carboxy-5,6,7,8-tetrahydropterin. 7,8-Dihydroneopterin 3'-triphosphate + H2O <=> 6-Carboxy-5,6,7,8-tetrahydropterin + Acetaldehyde + Triphosphate (R09959, EC 4.1.2.50). Catalysed by 6-pyruvoyltetrahydropterin/6-carboxytetrahydropterin synthase: Pla8534_28340, queD (Pla8534_36760).
(6) 6-Carboxy-5,6,7,8-tetrahydropterin => 7-Carboxy-7-carbaguanine. 6-Carboxy-5,6,7,8-tetrahydropterin <=> 7-Carboxy-7-carbaguanine + Ammonia (R10002, EC 4.3.99.3). Catalysed by 7-carboxy-7-deazaguanine synthase: queE (Pla8534_59030).
(7) 7-Carboxy-7-carbaguanine => 7-Cyano-7-carbaguanine. 2 ATP + Ammonia + 7-Carboxy-7-carbaguanine <=> 2 AMP + 2 Diphosphate + 7-Cyano-7-carbaguanine (R09978, EC 6.3.4.20). Catalysed by 7-cyano-7-deazaguanine synthase: queC_1 (Pla8534_13170), queC_2 (Pla8534_36750).
(8) 7-Cyano-7-carbaguanine => 7-Aminomethyl-7-carbaguanine. 7-Aminomethyl-7-carbaguanine + 2 NADP+ <=> 7-Cyano-7-carbaguanine + 2 NADPH + 2 H+ (R07605, EC 1.7.1.13). Catalysed by 7-cyano-7-deazaguanine reductase: queF (Pla8534_37930).

Molybdenum cofactor biosynthesis, GTP => molybdenum cofactor (module M00880, complete in this genome)
(1) GTP => (8S)-3',8-Cyclo-7,8-dihydroguanosine 5'-triphosphate. GTP + S-Adenosyl-L-methionine + Reduced acceptor <=> (8S)-3',8-Cyclo-7,8-dihydroguanosine 5'-triphosphate + 5'-Deoxyadenosine + L-Methionine + Acceptor (R09394, EC 4.1.99.22). Catalysed by GTP 3',8-cyclase: moaA_3 (Pla8534_36490), moaA_4 (Pla8534_55210).
(2) (8S)-3',8-Cyclo-7,8-dihydroguanosine 5'-triphosphate => Precursor Z. (8S)-3',8-Cyclo-7,8-dihydroguanosine 5'-triphosphate + H2O <=> Precursor Z + Diphosphate (R11372, EC 4.6.1.17). Catalysed by cyclic pyranopterin monophosphate synthase: moaC (Pla8534_42620).
(3) Precursor Z => Molybdopterin. Precursor Z + 2 Thiocarboxy-[sulfur-carrier protein] <=> Molybdopterin + 2 Sulfur-carrier protein (R09395, EC 2.8.1.12). Catalysed by molybdopterin synthase catalytic subunit: moaE (Pla8534_36480).
(4) Molybdopterin => Adenylated molybdopterin. ATP + Molybdopterin <=> Diphosphate + Adenylated molybdopterin (R09726, EC 2.7.7.75). Catalysed by molybdopterin adenylyltransferase: moaB (Pla8534_55660).
(5) Adenylated molybdopterin => Molybdoenzyme molybdenum cofactor. Adenylated molybdopterin + Molybdate <=> Molybdoenzyme molybdenum cofactor + AMP + H2O (R09735, EC 2.10.1.1). Catalysed by molybdopterin molybdotransferase: moeA (Pla8534_42260).

Tetrahydrofolate biosynthesis, GTP => THF (module M00126, partly present)
(1) GTP => Formamidopyrimidine nucleoside triphosphate. Reaction R00428 (folE), as in step 1 of module M00988.
(2) Formamidopyrimidine nucleoside triphosphate => 2,5-Diaminopyrimidine nucleoside triphosphate. Reaction R05046 (folE), as in step 2 of module M00988.
(3) 2,5-Diaminopyrimidine nucleoside triphosphate => 2,5-Diamino-6-(5'-triphosphoryl-3',4'-trihydroxy-2'-oxopentyl)-amino-4-oxopyrimidine. Reaction R05048 (folE), as in step 3 of module M00988.
(4) 2,5-Diamino-6-(5'-triphosphoryl-3',4'-trihydroxy-2'-oxopentyl)-amino-4-oxopyrimidine => 7,8-Dihydroneopterin 3'-triphosphate. Reaction R04639 (folE), as in step 4 of module M00988.
(5) 7,8-Dihydroneopterin 3'-triphosphate => Dihydroneopterin phosphate. Reaction R04638. No gene is listed for this step.
(6) Dihydroneopterin phosphate => 7,8-Dihydroneopterin. Reaction R04621. No gene is listed for this step.
  Alternative to steps 5-6: 7,8-Dihydroneopterin 3'-triphosphate => 7,8-Dihydroneopterin. 7,8-Dihydroneopterin 3'-triphosphate + 3 H2O <=> 7,8-Dihydroneopterin + 3 Orthophosphate (R04620, EC 3.1.3.1). Catalysed by alkaline phosphatase D: Pla8534_08590, phoD_1 (Pla8534_12270), pld (Pla8534_55550), phoD_2 (Pla8534_55760), Pla8534_56850, Pla8534_68920.
(7) 7,8-Dihydroneopterin => 6-(Hydroxymethyl)-7,8-dihydropterin. Reaction R03504. No gene is listed for this step.
(8) 6-(Hydroxymethyl)-7,8-dihydropterin => 6-Hydroxymethyl-7,8-dihydropterin diphosphate. ATP + 6-(Hydroxymethyl)-7,8-dihydropterin <=> AMP + 6-Hydroxymethyl-7,8-dihydropterin diphosphate (R03503, EC 2.7.6.3). Catalysed by 2-amino-4-hydroxy-6-hydroxymethyldihydropteridine diphosphokinase: folK (Pla8534_47090).
(9) From the product of step 7: 6-(Hydroxymethyl)-7,8-dihydropterin => Dihydropteroate. 6-(Hydroxymethyl)-7,8-dihydropterin + 4-Aminobenzoate <=> Dihydropteroate + H2O (R03066, EC 2.5.1.15). Catalysed by dihydropteroate synthase: folP (Pla8534_27160).
(10) From the product of step 8: 6-Hydroxymethyl-7,8-dihydropterin diphosphate => Dihydropteroate. 6-Hydroxymethyl-7,8-dihydropterin diphosphate + 4-Aminobenzoate <=> Diphosphate + Dihydropteroate (R03067, EC 2.5.1.15). Catalysed by dihydropteroate synthase: folP.
(11) Dihydropteroate => Dihydrofolate. ATP + Dihydropteroate + L-Glutamate <=> ADP + Orthophosphate + Dihydrofolate (R02237, EC 6.3.2.12, 6.3.2.17). Catalysed by dihydrofolate synthase / folylpolyglutamate synthase: Pla8534_32550.
(12) Dihydrofolate <=> Tetrahydrofolate. Tetrahydrofolate + NAD+ <=> Dihydrofolate + NADH + H+ (R00936, EC 1.5.1.3). Catalysed by dihydrofolate reductase: dhfrIII (Pla8534_50160). Alternatively: Tetrahydrofolate + NADP+ <=> Dihydrofolate + NADPH + H+ (R00939, EC 1.5.1.3). Catalysed by dihydrofolate reductase: dhfrIII.

Further reactions
  GTP => 2,5-Diamino-6-(5-phospho-D-ribosylamino)pyrimidin-4(3H)-one. GTP + 4 H2O <=> Formate + 2,5-Diamino-6-(5-phospho-D-ribosylamino)pyrimidin-4(3H)-one + 2 Orthophosphate (R00425, EC 3.5.4.25). Catalysed by 3,4-dihydroxy 2-butanone 4-phosphate synthase / GTP cyclohydrolase II: ribBA (Pla8534_11350).
  7,8-Dihydroneopterin 3'-triphosphate => 6-Pyruvoyltetrahydropterin. 7,8-Dihydroneopterin 3'-triphosphate <=> 6-Pyruvoyltetrahydropterin + Triphosphate (R04286, EC 4.2.3.12). Catalysed by 6-pyruvoyltetrahydropterin/6-carboxytetrahydropterin synthase: Pla8534_28340, queD.
  Dihydrofolate <=> Folate. Dihydrofolate + NAD+ <=> Folate + NADH + H+ (R02235, EC 1.5.1.3). Catalysed by dihydrofolate reductase: dhfrIII.
  Folate => Tetrahydrofolate. Tetrahydrofolate + 2 NAD+ <=> Folate + 2 NADH + 2 H+ (R00937, EC 1.5.1.3). Catalysed by dihydrofolate reductase: dhfrIII.
  Tetrahydrofolate <=> THF-L-glutamate. ATP + Tetrahydrofolate + L-Glutamate <=> ADP + Orthophosphate + THF-L-glutamate (R00942, EC 6.3.2.17). Catalysed by dihydrofolate synthase / folylpolyglutamate synthase: Pla8534_32550.
  Folate => Tetrahydrofolate. Tetrahydrofolate + 2 NADP+ <=> Folate + 2 NADPH + 2 H+ (R00940, EC 1.5.1.3). Catalysed by dihydrofolate reductase: dhfrIII.
  Dihydrofolate <=> Folate. Dihydrofolate + NADP+ <=> Folate + NADPH + H+ (R02236, EC 1.5.1.3). Catalysed by dihydrofolate reductase: dhfrIII.
  4a-Hydroxytetrahydrobiopterin => Dihydrobiopterin. 4a-Hydroxytetrahydrobiopterin <=> Dihydrobiopterin + H2O (R04734, EC 4.2.1.96). Catalysed by 4a-hydroxytetrahydrobiopterin dehydratase: Pla8534_52040.
  7,8-Dihydrobiopterin => Tetrahydrobiopterin. Tetrahydrobiopterin + NADP+ <=> 7,8-Dihydrobiopterin + NADPH + H+ (R11765, EC 1.5.1.3, 1.5.1.33). Catalysed by dihydrofolate reductase: dhfrIII; pteridine reductase: fabG_2 (Pla8534_24810).
  Molybdoenzyme molybdenum cofactor => Guanylyl molybdenum cofactor. Molybdoenzyme molybdenum cofactor + GTP <=> Guanylyl molybdenum cofactor + Diphosphate (R11581, EC 2.7.7.77). Catalysed by molybdenum cofactor guanylyltransferase: Pla8534_34540.
  Chorismate => 4-Amino-4-deoxychorismate. Chorismate + L-Glutamine <=> 4-Amino-4-deoxychorismate + L-Glutamate (R01716, EC 2.6.1.85). Catalysed by para-aminobenzoate synthetase component I: pabB (Pla8534_31000).
  Biopterin => Tetrahydrobiopterin. Tetrahydrobiopterin + 2 NADP+ <=> Biopterin + 2 NADPH + 2 H+ (R01812, EC 1.5.1.33). Catalysed by pteridine reductase: fabG_2.
  5,6,7,8-Tetrahydromethanopterin => Tetrahydrosarcinapterin. ATP + 5,6,7,8-Tetrahydromethanopterin + L-Glutamate <=> ADP + Orthophosphate + Tetrahydrosarcinapterin (R09594, EC 6.3.2.33). Catalysed by tetrahydromethanopterin:alpha-L-glutamate ligase: rimK_3 (Pla8534_62270).
  5-Phospho-alpha-D-ribose 1-diphosphate + 4-Hydroxybenzoate => 4-(beta-D-Ribofuranosyl)phenol 5'-phosphate. 5-Phospho-alpha-D-ribose 1-diphosphate + 4-Hydroxybenzoate <=> 4-(beta-D-Ribofuranosyl)phenol 5'-phosphate + CO2 + Diphosphate (R11102, EC 2.4.2.54). Catalysed by beta-ribofuranosylaminobenzene 5'-phosphate synthase: Pla8534_63820.
  Biopterin => 7,8-Dihydrobiopterin. 7,8-Dihydrobiopterin + NADP+ <=> Biopterin + NADPH + H+ (R12644, EC 1.5.1.33). Catalysed by pteridine reductase: fabG_2.
  THF-polyglutamate <=> THF-polyglutamate. ATP + THF-polyglutamate(n) + L-Glutamate <=> ADP + Orthophosphate + THF-polyglutamate(n+1) (R04241, EC 6.3.2.17). Catalysed by dihydrofolate synthase / folylpolyglutamate synthase: Pla8534_32550.

Modules complete in this genome
  Molybdenum cofactor biosynthesis, GTP => molybdenum cofactor (M00880)
  PreQ1 biosynthesis, GTP => 7-Aminomethyl-7-deazaguanine (M00988)
